A KEGG organism pathway
Organism: Candidatus Planktophila limnetica (Prokaryotes > Bacteria > Actinomycetota > Planktophila)
Genes are placed on KEGG's reference pathway by orthology. The organism may not use every step.

Reaction sequence 1
1) Pyruvate + Thiamin diphosphate => 2-(alpha-Hydroxyethyl)thiamine diphosphate. Pyruvate + Thiamin diphosphate <=> 2-(alpha-Hydroxyethyl)thiamine diphosphate + CO2 (R00014, EC 1.2.4.1). Catalysed by pyruvate dehydrogenase E1 component: PHILAsVB114_05670.
2) 2-(alpha-Hydroxyethyl)thiamine diphosphate + Enzyme N6-(lipoyl)lysine <=> [Dihydrolipoyllysine-residue acetyltransferase] S-acetyldihydrolipoyllysine + Thiamin diphosphate (R03270, EC 1.2.4.1). Catalysed by pyruvate dehydrogenase E1 component: PHILAsVB114_05670.
3) [Dihydrolipoyllysine-residue acetyltransferase] S-acetyldihydrolipoyllysine <=> Acetyl-CoA + Enzyme N6-(dihydrolipoyl)lysine. Acetyl-CoA + Enzyme N6-(dihydrolipoyl)lysine <=> CoA + [Dihydrolipoyllysine-residue acetyltransferase] S-acetyldihydrolipoyllysine (R02569, EC 2.3.1.12). Catalysed by pyruvate dehydrogenase E2 component (dihydrolipoyllysine-residue acetyltransferase): PHILAsVB114_02960.
* Alternative to steps 1-3: Pyruvate => Acetyl-CoA. Pyruvate + CoA + NAD+ <=> Acetyl-CoA + CO2 + NADH + H+ (R00209, EC 1.2.1.104). Catalysed by pyruvate dehydrogenase E1 component: PHILAsVB114_05670; dihydrolipoyl dehydrogenase: PHILAsVB114_02965; pyruvate dehydrogenase E2 component (dihydrolipoyllysine-residue acetyltransferase): PHILAsVB114_02960.
4) Enzyme N6-(dihydrolipoyl)lysine <=> Enzyme N6-(lipoyl)lysine. Enzyme N6-(dihydrolipoyl)lysine + NAD+ <=> Enzyme N6-(lipoyl)lysine + NADH + H+ (R07618, EC 1.8.1.4). Catalysed by dihydrolipoyl dehydrogenase: PHILAsVB114_02965.

Reaction sequence 2
1) Phosphoenolpyruvate + CO2 => Oxaloacetate. Orthophosphate + Oxaloacetate <=> H2O + Phosphoenolpyruvate + CO2 (R00345, EC 4.1.1.31). Catalysed by phosphoenolpyruvate carboxylase: PHILAsVB114_00970.
2) Oxaloacetate <=> (S)-Malate. (S)-Malate + NAD+ <=> Oxaloacetate + NADH + H+ (R00342, EC 1.1.1.37). Catalysed by malate dehydrogenase: PHILAsVB114_01530.

Further reactions
* Phosphoenolpyruvate => Pyruvate. ATP + Pyruvate <=> ADP + Phosphoenolpyruvate (R00200, EC 2.7.1.40). Catalysed by pyruvate kinase: PHILAsVB114_03950.
* Acetate <=> Acetyl adenylate. ATP + Acetate <=> Diphosphate + Acetyl adenylate (R00316, EC 6.2.1.1). Catalysed by acetyl-CoA synthetase: PHILAsVB114_00395.
* Acetyl adenylate <=> Acetyl-CoA. Acetyl adenylate + CoA <=> AMP + Acetyl-CoA (R00236, EC 6.2.1.1). Catalysed by acetyl-CoA synthetase: PHILAsVB114_00395.
* (S)-Malate <=> Pyruvate. (S)-Malate + NAD+ <=> Pyruvate + CO2 + NADH + H+ (R00214, EC 1.1.1.38). Catalysed by malate dehydrogenase (oxaloacetate-decarboxylating): PHILAsVB114_00300.
* Acetyl-CoA => Malonyl-CoA. ATP + Acetyl-CoA + HCO3- <=> ADP + Orthophosphate + Malonyl-CoA (R00742, EC 6.4.1.2). Catalysed by acetyl-CoA/propionyl-CoA/long-chain acyl-CoA carboxylase, biotin carboxylase, biotin carboxyl carrier protein: PHILAsVB114_01635; acetyl-CoA/propionyl-CoA carboxylase carboxyl transferase subunit: PHILAsVB114_05240.
* Acetyl-CoA => alpha-Isopropylmalate. alpha-Isopropylmalate + CoA <=> Acetyl-CoA + 3-Methyl-2-oxobutanoic acid + H2O (R01213, EC 2.3.3.13). Catalysed by 2-isopropylmalate synthase: PHILAsVB114_05400, PHILAsVB114_02305.
* (R)-Lactate => Pyruvate. (R)-Lactate + 2 Ferricytochrome c <=> Pyruvate + 2 Ferrocytochrome c + 2 H+ (R00197, EC 1.1.2.4). Catalysed by D-lactate dehydrogenase (cytochrome): PHILAsVB114_05010.
* Phosphoenolpyruvate => Pyruvate. Nucleoside triphosphate + Pyruvate <=> NDP + Phosphoenolpyruvate (R02320, EC 2.7.1.40). Catalysed by pyruvate kinase: PHILAsVB114_03950.
* (S)-Malate <=> Fumarate. (S)-Malate <=> Fumarate + H2O (R01082, EC 4.2.1.2). Catalysed by fumarate hydratase, class I: PHILAsVB114_01070.
* (S)-Lactate => Pyruvate. (S)-Lactate + 2 Ferricytochrome c <=> Pyruvate + 2 Ferrocytochrome c + 2 H+ (R00196, EC 1.1.2.3). Catalysed by L-lactate dehydrogenase (cytochrome): PHILAsVB114_05045.
* Ethanol <=> Acetaldehyde. Ethanol + NADP+ <=> Acetaldehyde + NADPH + H+ (R00746, EC 1.1.1.2). Catalysed by alcohol dehydrogenase (NADP+): PHILAsVB114_03415.
* Acetaldehyde <=> Acetate. Acetaldehyde + NAD+ + H2O <=> Acetate + NADH + H+ (R00710, EC 1.2.1.3). Catalysed by aldehyde dehydrogenase (NAD+): PHILAsVB114_01615.
* (R)-S-Lactoylglutathione => (R)-Lactate. (R)-S-Lactoylglutathione + H2O <=> Glutathione + (R)-Lactate (R01736, EC 3.1.2.6). Catalysed by hydroxyacylglutathione hydrolase: PHILAsVB114_03205.

The pathway described above: Pyruvate metabolism - Candidatus Planktophila limnetica
KEGG pathway plim00620
Class: Metabolism > Carbohydrate metabolism

Modules complete in this genome
* CAM (Crassulacean acid metabolism), dark (M00168)
* Pyruvate oxidation, pyruvate => acetyl-CoA (M00307)
